Cell cycle organisation > DNA replication > preinitiation > MCM replicative DNA helicase complex > component MCM7
Oropetium thomaeum, MapMan bin assignment (PLAZA 5.0)

Identifier: 13.2.1.2.6
Parent bin: Cell cycle organisation > DNA replication > preinitiation > MCM replicative DNA helicase complex

Genes assigned to this bin (1):
- Ot_Chr10_g21868
